A KEGG organism pathway
Organism: Fulvivirga lutea (Prokaryotes > Bacteria > Bacteroidota > Fulvivirga)
Projected from a reference pathway through KEGG orthologs, so not all of it need apply to this organism.

Reactions:
L-Tyrosine <=> 3-(4-Hydroxyphenyl)pyruvate. L-Tyrosine + 2-Oxoglutarate <=> 3-(4-Hydroxyphenyl)pyruvate + L-Glutamate (R00734, EC 2.6.1.1, 2.6.1.9). Catalysed by aspartate aminotransferase: JR347_01705; histidinol-phosphate aminotransferase: hisC (JR347_11245).

This pathway is Novobiocin biosynthesis - Fulvivirga lutea.
KEGG pathway fuv00401
Class: Metabolism > Biosynthesis of other secondary metabolites
